Organism: Arthrobacter terricola. Proteins placed by automatic annotation (unreviewed entries).

Sub-pathway: L-glutamate from L-proline
Step 1 of 2: proline dehydrogenase (EC 1.5.5.2). Genes: E1809_22420 (A0A4R5K715)
  L-proline + a quinone = (S)-1-pyrroline-5-carboxylate + a quinol + H(+) [RHEA:23784]
Step 2 of 2: L-glutamate gamma-semialdehyde dehydrogenase (EC 1.2.1.88). Genes: pruA (E1809_22415, A0A4R5KAB8)
  L-glutamate 5-semialdehyde + NAD(+) + H2O = L-glutamate + NADH + 2 H(+) [RHEA:30235]

Pathway: L-proline degradation into L-glutamate (amino-acid degradation) in Arthrobacter terricola.
